Organism: Zea mays
Source: MapMan bin assignment (MapMan store resource 537)

Ceramide glucosyltransferase (3):
- LOC103636013 (pentatricopeptide repeat-containing protein At5g27460)
- LOC100383406 (uncharacterized LOC100383406)
- Zm00001d042452

Fatty acid 2-hydroxylase (2):
LOC100282761, LOC100191255

Glycosylinositol phosphorylceramide (GIPC) (10):
- LOC100192955 (Phosphatidylinositol:ceramide inositolphosphotransferase 1)
- LOC100216799 (Phosphatidylinositol:ceramide inositolphosphotransferase 1)
- LOC100273314 (Phosphatidylinositol:ceramide inositolphosphotransferase 1)
- LOC100275551 (uncharacterized LOC100275551)
- LOC100279618 (uncharacterized LOC100279618)
- LOC100382910 (Phosphatidylinositol:ceramide inositolphosphotransferase 1)
- LOC100501660 (Phosphatidylinositol:ceramide inositolphosphotransferase 1)
- LOC103635268 (glucosamine inositolphosphorylceramide transferase 1)
- LOC103643824 (uncharacterized LOC103643824)
- Zm00001d014717

MapMan bin: Lipid metabolism > sphingolipid metabolism > complex sphingolipid biosynthesis
Identifier: 5.4.3
Parent bin: Lipid metabolism > sphingolipid metabolism
Child terms with annotated genes: Lipid metabolism > sphingolipid metabolism > complex sphingolipid biosynthesis > ceramide glucosyltransferase (GCS) (3); Lipid metabolism > sphingolipid metabolism > complex sphingolipid biosynthesis > sphingolipid fatty acid 2-hydroxylase (FAH) (2); Lipid metabolism > sphingolipid metabolism > complex sphingolipid biosynthesis > glycosylinositol phosphorylceramide (GIPC) biosynthesis (10)
